RNA biosynthesis > transcriptional regulation > Homeobox  transcription factor superfamily > transcription factor (HD-ZIP III)
Fragaria vesca, MapMan bin assignment (PLAZA 5.0)

Identifier: 15.5.3.2
Parent bin: RNA biosynthesis > transcriptional regulation > Homeobox  transcription factor superfamily

Genes assigned to this bin (4):
- FvH4_3g10070
- FvH4_6g32240
- FvH4_3g32190
- FvH4_2g35360
